Organism: Maribacter arcticus. Proteins placed by automatic annotation (unreviewed entries).

Sub-pathway: (S)-3-hydroxy-3-methylglutaryl-CoA from (R)-mevalonate
Step 1 of 1: hydroxymethylglutaryl-CoA reductase (EC 1.1.1.88). Genes: SAMN05660866_03408 (A0A1T5EBJ4)
  (R)-mevalonate + 2 NAD(+) + CoA = (3S)-3-hydroxy-3-methylglutaryl-CoA + 2 NADH + 2 H(+) [RHEA:14833]

Pathway: (R)-mevalonate degradation (metabolic intermediate metabolism) in Maribacter arcticus.
